One subsystem of AGORA2 Bifidobacterium scardovii JCM 12489, a genome-scale metabolic model of Bifidobacterium scardovii JCM 12489, version 2.01: 36 reactions and 27 genes.

- AMP + ATP ⇌ 2 ADP in the cytosol. Adenylate Kinase (EC 2.7.4.3), encoded by g.239975.CDS.907.
- ATP → 3,5-cyclic AMP(1-) + Diphosphate in the cytosol. Adenylate Cyclase (EC 4.6.1.1), encoded by g.239975.CDS.1272 or g.239975.CDS.1272.
- Adenosine + ATP → ADP + AMP + H+ in the cytosol. Adenosine Kinase (EC 2.7.1.20, 2.7.1.74), encoded by g.239975.CDS.132.
- ADPribose + H2O → AMP + 2 H+ + alpha-D-Ribose 5-phosphate in the cytosol. ADPribose Diphosphatase (EC 3.6.1.13), encoded by g.239975.CDS.190 or g.239975.CDS.1239.
- L-aspartate + GTP + IMP → N6-(1,2-Dicarboxyethyl)-AMP + GDP + 2 H+ + phosphate in the cytosol. Adenylosuccinate Synthase (EC 6.3.4.4), encoded by g.239975.CDS.1791.
- H2O + adenosine 3,5-bismonophosphate(4-) → AMP + phosphate in the cytosol. 3, 5-Bisphosphate Nucleotidase (EC 3.1.3.7, 3.1.3.97), no gene assigned.
- 2-deoxyadenosine + H2O + H+ → Deoxyinosine + Ammonium in the cytosol. Deoxyadenosine Deaminase (EC 3.5.4.4), encoded by g.239975.CDS.524.
- Guanosine + H2O → Guanine + D-ribose in the cytosol. Guanosine ribohydrolase (EC 3.2.2.1), encoded by g.239975.CDS.389 or g.239975.CDS.2207 or g.239975.CDS.2613 or g.239975.CDS.2310.
- H2O + IMP + NAD+ → H+ + NADH + Xanthosine 5-phosphate in the cytosol. IMP Dehydrogenase (EC 1.1.1.205), encoded by g.239975.CDS.2426 or g.239975.CDS.318.
- ATP + L-glutamine + H2O + Xanthosine 5-phosphate → AMP + L-glutamate + GMP + 2 H+ + Diphosphate in the cytosol. GMP Synthase (EC 6.3.5.2), encoded by g.239975.CDS.1333 or g.239975.CDS.2424.
- ATP + GMP ⇌ ADP + GDP in the cytosol. Guanylate Kinase (GMP:ATP) (EC 2.7.4.8), no gene assigned.
- H2O + Inosine → Hypoxanthine + D-ribose in the cytosol. Inosine hydrolase (EC 3.2.2.8), encoded by g.239975.CDS.2310 or g.239975.CDS.389 or g.239975.CDS.2613 or g.239975.CDS.2207.
- ATP + GDP ⇌ ADP + GTP in the cytosol. Nucleoside-Diphosphate Kinase (ATP:GDP) (EC 2.7.4.6), no gene assigned.
- ATP + UDP ⇌ ADP + UTP in the cytosol. Nucleoside-Diphosphate Kinase (ATP:UDP) (EC 2.7.4.6), no gene assigned.
- ATP + Ammonium + UTP → ADP + CTP + 2 H+ + phosphate in the cytosol. CTP Synthase (NH3) (EC 6.3.4.2), encoded by g.239975.CDS.1939 or g.239975.CDS.1375.
- CTP + H2O + H+ → Ammonium + UTP in the cytosol. dCTP deaminase (EC 3.5.4.13), encoded by g.239975.CDS.2619.
- Reduced thioredoxin + UTP → dUTP + H2O + Oxidized thioredoxin in the cytosol. ribonucleoside-triphosphate reductase (UTP) (EC 1.17.4.2), encoded by g.239975.CDS.974.
- CTP + Reduced thioredoxin → dCTP + H2O + Oxidized thioredoxin in the cytosol. ribonucleoside-triphosphate reductase (CTP) (EC 1.17.4.2), encoded by g.239975.CDS.974.
- dCTP + H2O + H+ → dUTP + Ammonium in the cytosol. dCTP deaminase (EC 3.5.4.13), encoded by g.239975.CDS.2619.
- ADP + Reduced thioredoxin → dADP + H2O + Oxidized thioredoxin in the cytosol. Ribonucleoside-Diphosphate Reductase (ADP) (EC 1.17.4.1), encoded by (g.239975.CDS.324 or g.239975.CDS.1513) and g.239975.CDS.1516 and g.239975.CDS.1522.
- ATP + dAMP(2-) ⇌ ADP + dADP in the cytosol. ATP:AMP Phosphotransferase Ec:2.7.4.11, encoded by g.239975.CDS.907.
- GDP + Reduced thioredoxin → dGDP + H2O + Oxidized thioredoxin in the cytosol. Ribonucleoside-Diphosphate Reductase (GDP) (EC 1.17.4.1), encoded by (g.239975.CDS.324 or g.239975.CDS.1513) and g.239975.CDS.1522 and g.239975.CDS.1516.
- CDP + Reduced thioredoxin → dCDP + H2O + Oxidized thioredoxin in the cytosol. Ribonucleoside-Diphosphate Reductase (CDP) (EC 1.17.4.1), encoded by g.239975.CDS.1516 and g.239975.CDS.1522 and (g.239975.CDS.1513 or g.239975.CDS.324).
- Reduced thioredoxin + UDP → dUDP + H2O + Oxidized thioredoxin in the cytosol. Ribonucleoside-Diphosphate Reductase (UDP) (EC 1.17.4.1), encoded by (g.239975.CDS.324 or g.239975.CDS.1513) and g.239975.CDS.1516 and g.239975.CDS.1522.
- ATP + Reduced thioredoxin → dATP + H2O + Oxidized thioredoxin in the cytosol. ribonucleoside-triphosphate reductase (ATP) (EC 1.17.4.2), encoded by g.239975.CDS.974.
- GTP + Reduced thioredoxin → dGTP + H2O + Oxidized thioredoxin in the cytosol. ribonucleoside-triphosphate reductase (GTP) (EC 1.17.4.2), encoded by g.239975.CDS.974.
- dGTP + H2O → Deoxyguanosine + triphosphate(5-) in the cytosol. Nucleoside triphosphate tripolyhydrolase (EC 3.1.5.1), encoded by g.239975.CDS.2148.
- AMP + triphosphate(5-) ⇌ ADP + Diphosphate in the cytosol. adenylate kinase (Inorganic triphosphate) (EC 2.7.4.3), encoded by g.239975.CDS.907.
- ATP + H+ + sulfate → 5-adenylyl sulfate(2-) + Diphosphate in the cytosol. Sulfate Adenylyltransferase (EC 2.7.7.4), no gene assigned.
- dUMP + 5,10-Methylenetetrahydrofolate → 7,8-Dihydrofolate + dTMP in the cytosol. Thymidylate Synthase (EC 2.1.1.45), encoded by g.239975.CDS.332.
- ATP + dTMP → ADP + dTDP in the cytosol. DTMP Kinase (EC 2.7.4.12, 2.7.4.13, 2.7.4.9), encoded by g.239975.CDS.233.
- ATP + dTDP ⇌ ADP + dTTP in the cytosol. Nucleoside-Diphosphate Kinase (ATP:dTDP) (EC 2.7.4.6), no gene assigned.
- ATP + UMP ⇌ ADP + UDP in the cytosol. UMP Kinase (EC 2.7.4.14, 2.7.4.22, 2.7.4.4), encoded by g.239975.CDS.907.
- ATP + dUMP → ADP + dUDP in the cytosol. uridylate kinase dUMP (EC 2.7.4.22), no gene assigned.
- Guanosine + H2O + H+ ⇌ Ammonium + xanthosine in the cytosol. Guanosine Aminohydrolase (EC 3.5.4.15), encoded by g.239975.CDS.2064.
- H2O + xanthosine → D-ribose + Xanthine in the cytosol. Xanthosine hydrolase (EC 3.2.2.8), encoded by g.239975.CDS.2310 or g.239975.CDS.2207 or g.239975.CDS.2613 or g.239975.CDS.389.

Genes: g.239975.CDS.907, g.239975.CDS.1272, g.239975.CDS.132, g.239975.CDS.190, g.239975.CDS.1239, g.239975.CDS.1791, g.239975.CDS.1939, g.239975.CDS.1375, g.239975.CDS.524, g.239975.CDS.2619, g.239975.CDS.233, g.239975.CDS.1333, g.239975.CDS.2424, g.239975.CDS.389, g.239975.CDS.2207, g.239975.CDS.2613, g.239975.CDS.2310, g.239975.CDS.2426, g.239975.CDS.318, g.239975.CDS.2148, g.239975.CDS.324, g.239975.CDS.1513, g.239975.CDS.1516, g.239975.CDS.1522, g.239975.CDS.974, g.239975.CDS.332, g.239975.CDS.2064

Subsystem: Nucleotide interconversion